Organism: Citrus clementina
Source: MapMan bin assignment (PLAZA 5.0)

Genes assigned to this bin (12):
LOC18034415, LOC18048143, LOC18040152, LOC18047478, LOC18047683, LOC18033930, LOC18037685, LOC18046632, LOC18053308, LOC18056107, LOC18044455, LOC18032214

MapMan bin: Protein modification > phosphorylation > CMGC protein kinase superfamily > protein kinase (MAPK)
Identifier: 18.4.3.6
Parent bin: Protein modification > phosphorylation > CMGC protein kinase superfamily
